Pentose phosphate pathway - Isosphaera pallida
KEGG pathway ipa00030
Organism: Isosphaera pallida (Prokaryotes > Bacteria > Planctomycetota > Isosphaera)
Genes are placed on KEGG's reference pathway by orthology. The organism may not use every step.
Class: Metabolism > Carbohydrate metabolism

[Pentose phosphate pathway (Pentose phosphate cycle) (module M00004, complete in this genome)]
1) beta-D-Glucose 6-phosphate => D-Glucono-1,5-lactone 6-phosphate. beta-D-Glucose 6-phosphate + NADP+ <=> D-Glucono-1,5-lactone 6-phosphate + NADPH + H+ (R02736, EC 1.1.1.363, 1.1.1.49). Catalysed by glucose-6-phosphate 1-dehydrogenase: Isop_2384. Alternatively: beta-D-Glucose 6-phosphate + NAD+ <=> D-Glucono-1,5-lactone 6-phosphate + NADH + H+ (R10907, EC 1.1.1.363). Catalysed by glucose-6-phosphate 1-dehydrogenase: Isop_2384.
2) D-Glucono-1,5-lactone 6-phosphate => 6-Phospho-D-gluconate. D-Glucono-1,5-lactone 6-phosphate + H2O <=> 6-Phospho-D-gluconate (R02035, EC 3.1.1.31). Catalysed by 6-phosphogluconolactonase: Isop_1486.
3) 6-Phospho-D-gluconate => D-Ribulose 5-phosphate. 6-Phospho-D-gluconate + NADP+ <=> D-Ribulose 5-phosphate + CO2 + NADPH + H+ (R01528, EC 1.1.1.44). Catalysed by 6-phosphogluconate dehydrogenase: Isop_3207. Alternatively: 6-Phospho-D-gluconate + NAD+ <=> D-Ribulose 5-phosphate + CO2 + NADH + H+ (R10221, EC 1.1.1.343). Catalysed by 6-phosphogluconate dehydrogenase: Isop_3207.
4) D-Ribulose 5-phosphate <=> D-Xylulose 5-phosphate (R01529, EC 5.1.3.1). Catalysed by ribulose-phosphate 3-epimerase: Isop_3517.
5) From the product of step 3: D-Ribulose 5-phosphate <=> D-Ribose 5-phosphate. D-Ribose 5-phosphate <=> D-Ribulose 5-phosphate (R01056, EC 5.3.1.6). Catalysed by ribose 5-phosphate isomerase A: Isop_3160.
6) D-Ribose 5-phosphate + D-Xylulose 5-phosphate <=> Sedoheptulose 7-phosphate + D-Glyceraldehyde 3-phosphate. Sedoheptulose 7-phosphate + D-Glyceraldehyde 3-phosphate <=> D-Ribose 5-phosphate + D-Xylulose 5-phosphate (R01641, EC 2.2.1.1). Catalysed by transketolase: Isop_1171.
7) Sedoheptulose 7-phosphate + D-Glyceraldehyde 3-phosphate <=> D-Erythrose 4-phosphate + D-Fructose 6-phosphate (R08575, EC 2.2.1.2). Catalysed by transaldolase: Isop_2614.
8) D-Erythrose 4-phosphate + D-Xylulose 5-phosphate <=> D-Fructose 6-phosphate + D-Glyceraldehyde 3-phosphate. D-Fructose 6-phosphate + D-Glyceraldehyde 3-phosphate <=> D-Erythrose 4-phosphate + D-Xylulose 5-phosphate (R01067, EC 2.2.1.1). Catalysed by transketolase: Isop_1171.
9) D-Fructose 6-phosphate <=> alpha-D-Glucose 6-phosphate. alpha-D-Glucose 6-phosphate <=> D-Fructose 6-phosphate (R13199, EC 5.3.1.9). Catalysed by glucose-6-phosphate isomerase: Isop_2615.
10) alpha-D-Glucose 6-phosphate <=> beta-D-Glucose 6-phosphate (R02739, EC 5.3.1.9). Catalysed by glucose-6-phosphate isomerase: Isop_2615.

[Further reactions]
- D-Fructose 6-phosphate => D-Fructose 1,6-bisphosphate. ATP + D-Fructose 6-phosphate <=> ADP + D-Fructose 1,6-bisphosphate (R00756, EC 2.7.1.11). Catalysed by 6-phosphofructokinase 1: Isop_2970; ATP-dependent phosphofructokinase / diphosphate-dependent phosphofructokinase: Isop_1077, Isop_3233, Isop_3208, Isop_2595.
- 2-Dehydro-3-deoxy-6-phospho-D-gluconate <=> D-Glyceraldehyde 3-phosphate + Pyruvate (R05605, EC 4.1.2.14). Catalysed by 2-dehydro-3-deoxyphosphogluconate aldolase / (4S)-4-hydroxy-2-oxoglutarate aldolase: Isop_3401.
- D-Ribose 5-phosphate <=> 5-Phospho-alpha-D-ribose 1-diphosphate. ATP + D-Ribose 5-phosphate <=> AMP + 5-Phospho-alpha-D-ribose 1-diphosphate (R01049, EC 2.7.6.1). Catalysed by ribose-phosphate pyrophosphokinase: Isop_1781.
- D-Glyceraldehyde => D-Glycerate. D-Glyceraldehyde + H2O + Oxidized ferredoxin <=> D-Glycerate + H+ + Reduced ferredoxin (R08571, EC 1.2.7.5). Catalysed by aldehyde:ferredoxin oxidoreductase: Isop_2935.
- D-Fructose 6-phosphate <=> D-Fructose 1,6-bisphosphate. Diphosphate + D-Fructose 6-phosphate <=> Orthophosphate + D-Fructose 1,6-bisphosphate (R00764, EC 2.7.1.90). Catalysed by ATP-dependent phosphofructokinase / diphosphate-dependent phosphofructokinase: Isop_1077, Isop_3233, Isop_3208, Isop_2595.
- D-Fructose 1,6-bisphosphate => D-Fructose 6-phosphate. D-Fructose 1,6-bisphosphate + H2O <=> D-Fructose 6-phosphate + Orthophosphate (R00762, EC 3.1.3.11). Catalysed by fructose-1,6-bisphosphatase I: Isop_1121.
- alpha-D-Glucose 6-phosphate <=> beta-D-Fructose 6-phosphate (R02740, EC 5.3.1.9). Catalysed by glucose-6-phosphate isomerase: Isop_2615.
- D-Glucono-1,5-lactone => D-Gluconic acid. D-Glucono-1,5-lactone + H2O <=> D-Gluconic acid (R01519, EC 3.1.1.17). Catalysed by gluconolactonase: Isop_0676, Isop_2013.
- 2-Deoxy-D-ribose 5-phosphate <=> D-Glyceraldehyde 3-phosphate. 2-Deoxy-D-ribose 5-phosphate <=> D-Glyceraldehyde 3-phosphate + Acetaldehyde (R01066, EC 4.1.2.4). Catalysed by deoxyribose-phosphate aldolase: Isop_0756.

[Modules complete in this genome]
- Pentose phosphate pathway (Pentose phosphate cycle) (M00004)
- PRPP biosynthesis, ribose-5P => PRPP (M00005)
- Pentose phosphate pathway, oxidative phase, glucose-6P => ribulose-5P (M00006)
- Pentose phosphate pathway, non-oxidative phase, fructose-6P => ribose-5P (M00007)
